Organism: Pseudomonas simiae. Proteins placed by automatic annotation (unreviewed entries).

Member: chorismate lyase (EC 4.1.3.40). Genes: ubiC (PS417_28020, A0A1N7UN21)
  chorismate = 4-hydroxybenzoate + pyruvate [RHEA:16505]
Member: 4-hydroxybenzoate polyprenyltransferase (EC 2.5.1.39). Genes: ubiA (PS417_28025, A0A1N7UU46)
  all-trans-octaprenyl diphosphate + 4-hydroxybenzoate = 4-hydroxy-3-(all-trans-octaprenyl)benzoate + diphosphate [RHEA:27782]
Member: 2-methoxy-6-polyprenyl-1,4-benzoquinol methylase (EC 2.1.1.201); demethylmenaquinone methyltransferase (EC 2.1.1.163). Genes: ubiE (PS417_01870, A0A1N7TUD2)
  a 2-methoxy-6-(all-trans-polyprenyl)benzene-1,4-diol + S-adenosyl-L-methionine = a 5-methoxy-2-methyl-3-(all-trans-polyprenyl)benzene-1,4-diol + S-adenosyl-L-homocysteine + H(+) [RHEA:28286]
  a 2-demethylmenaquinol + S-adenosyl-L-methionine = a menaquinol + S-adenosyl-L-homocysteine + H(+) [RHEA:42640]
Member: 4-hydroxy-3-polyprenylbenzoate decarboxylase (EC 4.1.1.98). Genes: ubiD (PS417_27365, A0A1N7UMP8)
  a 4-hydroxy-3-(all-trans-polyprenyl)benzoate + H(+) = a 2-(all-trans-polyprenyl)phenol + CO2 [RHEA:41680]
Member: 3-demethylubiquinol 3-O-methyltransferase (EC 2.1.1.64); 2-polyprenyl-6-hydroxyphenol methylase (EC 2.1.1.222). Genes: ubiG (PS417_08100, A0A1N7TVY0)
  a 3-demethylubiquinol + S-adenosyl-L-methionine = a ubiquinol + S-adenosyl-L-homocysteine + H(+) [RHEA:44380]
  a 3-(all-trans-polyprenyl)benzene-1,2-diol + S-adenosyl-L-methionine = a 2-methoxy-6-(all-trans-polyprenyl)phenol + S-adenosyl-L-homocysteine + H(+) [RHEA:31411]
Member: 3-demethoxyubiquinol 3-hydroxylase (EC 1.14.99.60). Genes: coq7 (PS417_25690, A0A1N7ULT6)
  a 5-methoxy-2-methyl-3-(all-trans-polyprenyl)benzene-1,4-diol + AH2 + O2 = a 3-demethylubiquinol + A + H2O [RHEA:50908]
Other members. Genes: ubiV (PS417_15750, A0A1N7TYB1), PS417_27270 (A0A1N7U331), ubiB (PS417_01860, A0A1N7U8Y5), PS417_27280 (A0A1N7UAS5), ubiU (PS417_15755, A0A1N7UD58), ubiJ (PS417_01865, A0A1N7UER0), ubiT (PS417_15745, A0A1N7UM81), ubiK (PS417_27625, A0A1N7UTW3)

Pathway: ubiquinone biosynthesis (cofactor biosynthesis) in Pseudomonas simiae.
